Organism: Phycicoccus duodecadis. Proteins placed by automatic annotation (unreviewed entries).

Sub-pathway: L-homocysteine from O-succinyl-L-homoserine
Step 1 of 1. Genes: metZ (ATL31_3121, A0A2N3YN71)
  O-succinyl-L-homoserine + hydrogen sulfide = L-homocysteine + succinate [RHEA:27826]

Sub-pathway: L-homoserine from L-aspartate
Step 1 of 3: aspartate kinase (EC 2.7.2.4). Genes: ATL31_2450 (A0A2N3YL87)
  L-aspartate + ATP = 4-phospho-L-aspartate + ADP [RHEA:23776]
Step 2 of 3: aspartate-semialdehyde dehydrogenase (EC 1.2.1.11). Genes: asd (ATL31_3051, A0A2N3YMX3)
  L-aspartate 4-semialdehyde + phosphate + NADP(+) = 4-phospho-L-aspartate + NADPH + H(+) [RHEA:24284]
Step 3 of 3: homoserine dehydrogenase (EC 1.1.1.3). Genes: ATL31_0859 (A0A2N3YGR4)
  L-homoserine + NAD(+) = L-aspartate 4-semialdehyde + NADH + H(+) [RHEA:15757]
  L-homoserine + NADP(+) = L-aspartate 4-semialdehyde + NADPH + H(+) [RHEA:15761]

Sub-pathway: L-methionine from L-homocysteine (MetH route)
Step 1 of 1: methionine synthase (EC 2.1.1.13). Genes: ATL31_0112 (A0A2N3YEN9)
  (6S)-5-methyl-5,6,7,8-tetrahydrofolate + L-homocysteine = (6S)-5,6,7,8-tetrahydrofolate + L-methionine [RHEA:11172]

Sub-pathway: O-acetyl-L-homoserine from L-homoserine
Step 1 of 1: homoserine O-acetyltransferase (EC 2.3.1.31). Genes: metXA (ATL31_0484, A0A2N3YFR8)
  L-homoserine + acetyl-CoA = O-acetyl-L-homoserine + CoA [RHEA:13701]

Pathway: L-methionine biosynthesis via de novo pathway (amino-acid biosynthesis) in Phycicoccus duodecadis.
